Organism: Advenella incenata. Proteins placed by automatic annotation (unreviewed entries).

Sub-pathway: XMP from IMP
Step 1 of 1: IMP dehydrogenase (EC 1.1.1.205). Genes: guaB (EV681_2208, A0A4Q7VUX7)
  IMP + NAD(+) + H2O = XMP + NADH + H(+) [RHEA:11708]

Pathway: XMP biosynthesis via de novo pathway (purine metabolism) in Advenella incenata.
